Staphyloxanthin biosynthesis in Staphylococcus shinii

Class: Carotenoid biosynthesis. Proteins placed by automatic annotation (unreviewed entries).

Sub-pathway: staphyloxanthin from farnesyl diphosphate
Step 1 of 5: 4,4'-diapophytoene synthase (EC 2.5.1.96). Genes: BU112_12455 (A0A418ICN1), BU112_05320 (A0A418IGQ1)
  2 (2E,6E)-farnesyl diphosphate = 15-cis-4,4'-diapophytoene + 2 diphosphate [RHEA:31547]

Not placed at a step:
Other members. Genes: BU112_12470 (A0A418ICM7)
